One subsystem of EMBL GEMs Gimesia maris DSM 8797, a genome-scale metabolic model of Gimesia maris DSM 8797: 27 reactions and 18 genes.
The model file names no subsystems; reactions are grouped by the subsystem or pathway that their identifiers have in BiGG, VMH, KEGG or MetaCyc, so a group may be only a fragment of its pathway.

- Acetaldehyde [extracellular space] <-> Acetaldehyde [cytosol]. Acetaldehyde reversible transport, spontaneous (no gene).
- N-Acetylneuraminate [extracellular space] + H+ [extracellular space] -> N-Acetylneuraminate [cytosol] + H+ [cytosol]. N-acetylneuraminate proton symport, encoded by GmarT_RS24465 [WP_002647110_1].
- L-Alanine [extracellular space] + Sodium [extracellular space] -> L-Alanine [cytosol] + Sodium [cytosol]. Alanine-Sodium symporter, encoded by WP_002645865.1.
- Benzoate [extracellular space] <-> Benzoate [cytosol]. Benzoate transport (diffusion), spontaneous (no gene).
- Choline [extracellular space] + H+ [extracellular space] <-> Choline [cytosol] + H+ [cytosol]. Choline transport via proton symport, no gene assigned.
- CO2 [extracellular space] <-> CO2 [cytosol]. CO2 transporter via diffusion, spontaneous (no gene).
- ATP [cytosol] + H2O [cytosol] + Deoxyribose [extracellular space] -> ADP [cytosol] + H+ [cytosol] + Phosphate [cytosol] + Deoxyribose [cytosol]. Deoxyribose transport via ABC system, no gene assigned.
- D-Glyceraldehyde [extracellular space] <-> D-Glyceraldehyde [cytosol]. Glyceraldehyde facilitated diffusion, encoded by GmarT_RS01585 [WP_002646817_1].
- Glycerol [cytosol] <-> Glycerol [extracellular space]. Glycerol transport via channel, encoded by GmarT_RS01585 [WP_002646817_1].
- Reduced glutathione [extracellular space] -> Reduced glutathione [cytosol]. Glutathione transport, no gene assigned.
- H2O [extracellular space] <-> H2O [cytosol]. H2O transport via diffusion, encoded by GmarT_RS01585 [WP_002646817_1] (can also be spontaneous).
- Hydrogen sulfide [extracellular space] <-> Hydrogen sulfide [cytosol]. H2St, spontaneous (no gene).
- H+ [extracellular space] + L-Idonate [extracellular space] <-> H+ [cytosol] + L-Idonate [cytosol]. L-idonate transport via proton symport, reversible (EC 3.6.3), encoded by GmarT_RS21990 [WP_002645732_1].
- H+ [extracellular space] + Potassium [extracellular space] -> H+ [cytosol] + Potassium [cytosol]. Potassium reversible transport  via proton symport, encoded by GmarT_RS03010 [WP_002644427_1] or WP_002645535.1 or GmarT_RS24210 [WP_002647166_1].
- H+ [extracellular space] + L-Lactate [extracellular space] <-> H+ [cytosol] + L-Lactate [cytosol]. L lactate reversible transport via proton symport, encoded by WP_002644840.1.
- Sodium [cytosol] + H+ [extracellular space] -> H+ [cytosol] + Sodium [extracellular space]. Sodium proton antiporter  HNA is 11, encoded by GmarT_RS14130 [WP_002646626_1] or GmarT_RS06005 [WP_002649165_1].
- Ammonium [extracellular space] <-> Ammonium [cytosol]. Ammonia reversible transport, spontaneous (no gene).
- Nitric oxide [extracellular space] <-> Nitric oxide [cytosol]. NO transport (diffusion), no gene assigned.
- O2 [extracellular space] <-> O2 [cytosol]. O2 transport  diffusion, spontaneous (no gene).
- H+ [extracellular space] + Phosphate [extracellular space] <-> H+ [cytosol] + Phosphate [cytosol]. Phosphate reversible transport via symport, encoded by GmarT_RS13420 [WP_002686311_1].
- Sodium [extracellular space] + (R)-Pantothenate [extracellular space] <-> Sodium [cytosol] + (R)-Pantothenate [cytosol]. Pantothenate sodium symporter, encoded by GmarT_RS03910 [WP_002644229_1].
- H+ [extracellular space] + L-Proline [extracellular space] <-> H+ [cytosol] + L-Proline [cytosol]. L proline reversible transport via proton symport, encoded by GmarT_RS26505 [WP_002644526_1] or GmarT_RS12660 [WP_002646134_1] or GmarT_RS24465 [WP_002647110_1].
- Sodium [extracellular space] + L-Proline [extracellular space] -> Sodium [cytosol] + L-Proline [cytosol]. Na+/Proline-L symporter, encoded by GmarT_RS26505 [WP_002644526_1] or GmarT_RS01785 [WP_002648939_1] or GmarT_RS13525 [WP_002686289_1].
- Ornithine [cytosol] + Putrescine [extracellular space] <-> Putrescine [cytosol] + Ornithine [extracellular space]. Putrescine/ornithine antiporter, encoded by GmarT_RS21130 [WP_002643905_1].
- H+ [extracellular space] + Pyruvate [extracellular space] <-> H+ [cytosol] + Pyruvate [cytosol]. Pyruvate transport in via proton symport, encoded by WP_002644840.1.
- Spermidine [cytosol] + H+ [extracellular space] -> H+ [cytosol] + Spermidine [extracellular space]. Spermidine transport out via proton antiport, encoded by GmarT_RS15205 [WP_002643652_1].
- Urea [extracellular space] <-> Urea [cytosol]. Urea transport via facilitate diffusion, encoded by GmarT_RS01585 [WP_002646817_1].

Genes: GmarT_RS24465, WP_002645865.1, GmarT_RS01585, GmarT_RS21990, GmarT_RS03010, WP_002645535.1, GmarT_RS24210, WP_002644840.1, GmarT_RS14130, GmarT_RS06005, GmarT_RS13420, GmarT_RS03910, GmarT_RS26505, GmarT_RS12660, GmarT_RS01785, GmarT_RS13525, GmarT_RS21130, GmarT_RS15205

Subsystem: Transport, extracellular